Carnitine metabolism in Bisbaumannia pacifica

Class: Amine and polyamine metabolism. Proteins placed by automatic annotation (unreviewed entries).

Member: carnitine 3-dehydrogenase (EC 1.1.1.108). Genes: lcdH (HPA02_15440, A0A510X8D8)
  carnitine + NAD(+) = 3-dehydrocarnitine + NADH + H(+) [RHEA:19265]
